4-hydroxyphenylacetate degradation in Xenorhabdus eapokensis

Class: Aromatic compound metabolism. Proteins placed by automatic annotation (unreviewed entries).

Sub-pathway: pyruvate and succinate semialdehyde from 4-hydroxyphenylacetate
Step 1 of 7: flavin reductase (NADH) (EC 1.5.1.36). Genes: hpaC (Xedl_03059, A0A1Q5TLH0)
  a reduced flavin + NAD(+) = an oxidized flavin + NADH + 2 H(+) [RHEA:31303]
